Organism: Mus musculus
Source: Rat Genome Database Pathway Ontology annotations
Evidence codes: ISO sequence orthology

Genes annotated directly: ISO from SMPDB (9):
- Abat (4-aminobutyrate aminotransferase)
- Aldh2 (aldehyde dehydrogenase 2, mitochondrial)
- Aldh6a1 (aldehyde dehydrogenase family 6, subfamily A1)
- Aoc3 (amine oxidase, copper containing 3)
- Cndp1 (carnosine dipeptidase 1)
- Dpyd (dihydropyrimidine dehydrogenase)
- Dpys (dihydropyrimidinase)
- Gad1 (glutamate decarboxylase 1)
- Upb1 (ureidopropionase, beta)

Pathway: carnosinemia pathway
An inherited condition resulting from alterations in carnosine metabolism due to defects in the enzyme carnosinase and manifested in neurological disorders.
Identifier: PW:0002565
Synonyms: aminoacyl-histidine dipeptidase deficiency pathway; carnosinase deficiency pathway; carnosinemia disease pathway
Parent terms: is a inborn error of amino acid metabolism pathway; is a inborn error of brain metabolic pathway
